# Cell cycle organisation > mitosis and meiosis > sister chromatid separation > spindle assembly checkpoint machinery

Organism: Schrenkiella parvula
Source: MapMan bin assignment (PLAZA 5.0)

Cell cycle organisation > mitosis and meiosis > sister chromatid separation > spindle assembly checkpoint machinery > mitotic checkpoint kinase (BUB1) (1):
Sp3g33890

Cell cycle organisation > mitosis and meiosis > sister chromatid separation > spindle assembly checkpoint machinery > checkpoint protein (BUB3) (3):
Sp5g24450 Sp3g17630 Sp1g36790

Cell cycle organisation > mitosis and meiosis > sister chromatid separation > spindle assembly checkpoint machinery > checkpoint protein (MAD1) (1):
Sp6g11340

Cell cycle organisation > mitosis and meiosis > sister chromatid separation > spindle assembly checkpoint machinery > checkpoint protein (MAD2) (1):
- Sp2g15200

Cell cycle organisation > mitosis and meiosis > sister chromatid separation > spindle assembly checkpoint machinery > checkpoint protein (MAD3/BUBR1) (2):
- Sp4g15900
- Sp6g37340

Cell cycle organisation > mitosis and meiosis > sister chromatid separation > spindle assembly checkpoint machinery > mitotic checkpoint kinase (MPS1) (1):
Sp5g32890

Cell cycle organisation > mitosis and meiosis > sister chromatid separation > spindle assembly checkpoint machinery > checkpoint protein (TANMEI) (1):
Sp7g27670

Cell cycle organisation > mitosis and meiosis > sister chromatid separation > spindle assembly checkpoint machinery > checkpoint protein (RAD17) (1):
Sp5g32780

Identifier: 13.3.4.5
Parent bin: Cell cycle organisation > mitosis and meiosis > sister chromatid separation
Child terms with annotated genes: Cell cycle organisation > mitosis and meiosis > sister chromatid separation > spindle assembly checkpoint machinery > mitotic checkpoint kinase (BUB1) (1); Cell cycle organisation > mitosis and meiosis > sister chromatid separation > spindle assembly checkpoint machinery > checkpoint protein (BUB3) (3); Cell cycle organisation > mitosis and meiosis > sister chromatid separation > spindle assembly checkpoint machinery > checkpoint protein (MAD1) (1); Cell cycle organisation > mitosis and meiosis > sister chromatid separation > spindle assembly checkpoint machinery > checkpoint protein (MAD2) (1); Cell cycle organisation > mitosis and meiosis > sister chromatid separation > spindle assembly checkpoint machinery > checkpoint protein (MAD3/BUBR1) (2); Cell cycle organisation > mitosis and meiosis > sister chromatid separation > spindle assembly checkpoint machinery > mitotic checkpoint kinase (MPS1) (1); Cell cycle organisation > mitosis and meiosis > sister chromatid separation > spindle assembly checkpoint machinery > checkpoint protein (TANMEI) (1); Cell cycle organisation > mitosis and meiosis > sister chromatid separation > spindle assembly checkpoint machinery > checkpoint protein (RAD17) (1)
